# Lus10041909.g targets

Organism: Linum usitatissimum
Source: PlantRegMap

Targets with a motif in a conserved element (65):
Lus10000371.g, Lus10002805.g, Lus10003293.g, Lus10003504.g, Lus10003505.g, Lus10003659.g, Lus10003722.g, Lus10006846.g, Lus10007389.g, Lus10008020.g, Lus10008244.g, Lus10009725.g, Lus10009935.g, Lus10009984.g, Lus10010098.g, Lus10013456.g, Lus10013852.g, Lus10014115.g, Lus10014454.g, Lus10014474.g, Lus10014665.g, Lus10014682.g, Lus10015334.g, Lus10015537.g, Lus10015646.g,
Lus10016623.g, Lus10017536.g, Lus10019885.g, Lus10021029.g, Lus10021566.g, Lus10022546.g, Lus10022918.g, Lus10023281.g, Lus10023573.g, Lus10024337.g, Lus10026650.g, Lus10026889.g, Lus10027184.g, Lus10027759.g, Lus10028244.g, Lus10028301.g, Lus10028372.g, Lus10028862.g, Lus10029265.g, Lus10030456.g, Lus10030951.g, Lus10031245.g, Lus10031721.g, Lus10033200.g, Lus10033702.g,
Lus10034289.g, Lus10034329.g, Lus10035534.g, Lus10036289.g, Lus10037228.g, Lus10037591.g, Lus10037781.g, Lus10038043.g, Lus10038755.g, Lus10039946.g, Lus10040079.g, Lus10040096.g, Lus10042061.g, Lus10043243.g, Lus10043288.g
